Pantarcticum (Penicillium-GEMs): Exchange and demand reactions
Organism: Penicillium antarcticum
13 reactions.

Boundary reactions, CCO-EXTRACELLULAR, leaves the system: 2-OXOBUT-3-ENANOATE_CCO-EXTRACELLULAR no name; H2O; biomass extracellular.
Boundary reactions, CCO-EXTRACELLULAR, both ways: sulfur extracellular; pimelate boundary; Pi_CCO-EXTRACELLULAR no name; Iron 2 extracellular; phosphate extracellular; ammonia; thiamine.
Boundary reactions, CCO-EXTRACELLULAR, enters the system: alpha-D-glucopyranose; oxygen.
Boundary reactions, CCO-EXTRACELLULAR, closed by default: sulfate.